Gut microbiome atlas model msp_0552: Purine metabolism
Organism: unclassified Oscillospiraceae (metagenomic species pangenome msp_0552)
65 reactions.
The model file names no subsystems; reactions are grouped by the subsystem or pathway that their identifiers have in BiGG, VMH, KEGG or MetaCyc, so a group may be only a fragment of its pathway.

reaction | equation | compartment | EC | gene rule | PMID
rxn00062: ATP phosphohydrolase (protein-secreting) | H2O + ATP => ADP + Phosphate + H+ | cytosol | 3.6.1.3, 3.6.1.5, 3.6.1.8, 3.6.1.15, 3.6.3.1, 3.6.3.2, 3.6.3.3, 3.6.3.4, 3.6.3.5, 3.6.3.6, 3.6.3.7, 3.6.3.8, 3.6.3.9, 3.6.3.10, 3.6.3.11, 3.6.3.12, 3.6.3.14, 3.6.3.15, 3.6.3.16, 3.6.3.17, 3.6.3.18, 3.6.3.19, 3.6.3.20, 3.6.3.21, 3.6.3.22, 3.6.3.23, 3.6.3.24, 3.6.3.25, 3.6.3.26, 3.6.3.27, 3.6.3.28, 3.6.3.29, 3.6.3.30, 3.6.3.31, 3.6.3.32, 3.6.3.33, 3.6.3.34, 3.6.3.35, 3.6.3.36, 3.6.3.37, 3.6.3.38, 3.6.3.39, 3.6.3.40, 3.6.3.41, 3.6.3.42, 3.6.3.43, 3.6.3.44, 3.6.3.46, 3.6.3.47, 3.6.3.48, 3.6.3.49, 3.6.3.50, 3.6.3.51, 3.6.3.52, 3.6.3.53, 3.6.4.1, 3.6.4.2, 3.6.4.3, 3.6.4.4, 3.6.4.5, 3.6.4.6, 3.6.4.7, 3.6.4.8, 3.6.4.9, 3.6.4.10, 3.6.4.11, 3.6.1.- | - | -
rxn00065: ATP pyrophosphate-lyase (cyclizing) | ATP => PPi + cAMP | cytosol | 4.6.1.1 | - | -
rxn00097: ATP:AMP phosphotransferase | ATP + AMP <=> 2 ADP | cytosol | 2.7.4.3 | - | -
rxn00114: ATP:carbamate phosphotransferase | ATP + CO2 + NH3 <=> ADP + H+ + Carbamoylphosphate | cytosol | 2.7.2.2 | - | -
rxn00132: Adenosine 5'-monophosphate phosphohydrolase | H2O + AMP => Phosphate + H+ + Adenosine | cytosol | 3.1.3.5, 3.1.3.5 | - | -
rxn01138: Adenosine:orthophosphate ribosyltransferase | Phosphate + H+ + Adenosine <=> Adenine + Ribose 1-phosphate | cytosol | 2.4.2.1 | - | -
rxn00139: AMP:pyrophosphate phosphoribosyltransferase | PRPP + Adenine => PPi + AMP | cytosol | 2.4.2.7, 2.4.2.8 | - | -
rxn00926: Adenine aminohydrolase | H2O + H+ + Adenine => NH3 + HYXN | cytosol | 3.5.4.2 | - | -
rxn00836: IMP:pyrophosphate phosphoribosyltransferase | PRPP + HYXN => PPi + IMP | cytosol | 2.4.2.8 | - | -
rxn00831: Inosine 5'-monophosphate phosphohydrolase | H2O + IMP => Phosphate + H+ + Inosine | cytosol | 3.1.3.5, 3.1.3.5 | - | -
rxn01358: inosine:orthophosphate ribosyltransferase | Phosphate + H+ + Inosine <=> HYXN + Ribose 1-phosphate | cytosol | 2.4.2.1, 2.4.2.15 | - | -
rxn01297: Xanthine:NAD+ oxidoreductase | H2O + NAD + HYXN <=> NADH + H+ + XAN | cytosol | 1.17.1.4, 1.1.1.204 | - | -
rxn01522: xanthine:NAD+ oxidoreductase | H2O + NAD + XAN => NADH + H+ + Urate | cytosol | 1.17.1.4, 1.1.1.204 | - | -
rxn01544: XMP:pyrophosphate phosphoribosyltransferase | PRPP + XAN => PPi + XMP | cytosol | 2.4.2.22, 2.4.2.8 | - | -
rxn00834: IMP:NAD+ oxidoreductase | H2O + NAD + IMP <=> NADH + H+ + XMP | cytosol | 1.1.1.205 | - | -
rxn00916: Xanthosine-5'-phosphate:ammonia ligase (AMP-forming) | ATP + NH3 + XMP <=> PPi + AMP + H+ + GMP | cytosol | 6.3.4.1, 6.3.5.2 | - | -
rxn00239: ATP:(d)GMP phosphotransferase | ATP + GMP <=> ADP + GDP | cytosol | 2.7.4.8 | - | -
rxn00913: Guanosine 5'-monophosphate phosphohydrolase | H2O + GMP => Phosphate + H+ + Guanosine | cytosol | 3.1.3.5, 3.1.3.5 | - | -
rxn01548: guanosine:orthophosphate ribosyltransferase | Phosphate + H+ + Guanosine <=> Guanine + Ribose 1-phosphate | cytosol | 2.4.2.1, 2.4.2.15 | - | -
rxn00915: GMP:pyrophosphate phosphoribosyltransferase | PRPP + Guanine => PPi + GMP | cytosol | 2.4.2.7, 2.4.2.8, 2.4.2.22 | - | -
rxn01225: Guanine aminohydrolase | H2O + H+ + Guanine => NH3 + XAN | cytosol | 3.5.4.3 | - | -
rxn01649: Xanthosine:orthophosphate ribosyltransferase | Phosphate + H+ + Xanthosine <=> XAN + Ribose 1-phosphate | cytosol | 2.4.2.1 | - | -
rxn01446: Deoxyguanosine:orthophosphate ribosyltransferase | Phosphate + H+ + Deoxyguanosine <=> Guanine + deoxyribose-1-phosphate | cytosol | 2.4.2.1, 2.4.2.4 | - | -
rxn01859: Deoxyadenosine:orthophosphate ribosyltransferase | Phosphate + H+ + Deoxyadenosine <=> Adenine + deoxyribose-1-phosphate | cytosol | 2.4.2.1, 2.4.2.4 | - | -
rxn01985: Deoxyinosine:orthophosphate ribosyltransferase | Phosphate + H+ + Deoxyinosine <=> HYXN + deoxyribose-1-phosphate | cytosol | 2.4.2.1, 2.4.2.4 | - | -
rxn00917: Xanthosine-5'-phosphate:L-glutamine amido-ligase (AMP-forming) | H2O + ATP + L-Glutamine + XMP => PPi + AMP + L-Glutamate + H+ + GMP | cytosol | 6.3.5.2 | - | -
rxn01961: Xanthosine 5'-phosphate phosphohydrolase | H2O + XMP => Phosphate + H+ + Xanthosine | cytosol | 3.1.3.5, 3.1.3.5 | - | -
rxn00832: IMP 1,2-hydrolase (decyclizing) | H2O + IMP <=> FAICAR | cytosol | 3.5.4.10 | - | -
rxn00838: IMP:L-aspartate ligase (GDP-forming) | GTP + L-Aspartate + IMP <=> Phosphate + GDP + 2 H+ + Adenylosuccinate | cytosol | 6.3.4.4 | - | -
rxn00800: N6-(1,2-Dicarboxyethyl)AMP AMP-lyase | Adenylosuccinate <=> AMP + Fumarate | cytosol | 4.3.2.2 | - | -
rxn03136: 1-(5'-Phosphoribosyl)-5-amino-4-(N-succinocarboxamide)-imidazole | SAICAR <=> Fumarate + AICAR | cytosol | 4.3.2.2 | - | -
rxn03137: 10-Formyltetrahydrofolate:5'-phosphoribosyl-5-amino-4- | 10-Formyltetrahydrofolate + AICAR => Tetrahydrofolate + FAICAR | cytosol | 2.1.2.3 | - | -
rxn00133: P1,P4-Bis(5'-adenosyl) tetraphosphate nucleotidohydrolase | H2O + AppppA => ATP + AMP | cytosol | 3.6.1.17 | - | -
rxn00301: Guanosine 5'-triphosphate pyrophosphohydrolase | H2O + GTP => PPi + GMP | cytosol | 3.6.1.8, 3.6.1.19 | - | -
rxn00303: ATP:GTP 3'-pyrophosphotransferase | ATP + GTP => AMP + Guanosine 5'-triphosphate,3'-diphosphate | cytosol | 2.7.6.5 | - | -
rxn02449: Guanosine 3'-diphosphate 5'-triphosphate 5'-phosphohydrolase | H2O + Guanosine 5'-triphosphate,3'-diphosphate => Phosphate + H+ + Guanosine 3',5'-bis(diphosphate) | cytosol | 3.6.1.11, 3.6.1.40 | - | -
rxn00304: GTP:pyruvate O2-phosphotransferase | GDP + Phosphoenolpyruvate => Pyruvate + GTP | cytosol | 2.7.1.40 | - | -
rxn00307: GTP pyrophosphate-lyase (cyclizing) | GTP => PPi + cGMP | cytosol | 4.6.1.1, 4.6.1.2 | - | -
rxn00514: Inosine 5'-triphosphate pyrophosphohydrolase | H2O + ITP => PPi + IMP | cytosol | 3.6.1.8, 3.6.1.19 | - | -
rxn00775: ADPribose ribophosphohydrolase | H2O + ADPribose => AMP + ribose-5-phosphate | cytosol | 3.6.1.13 | - | -
rxn00790: 5-Phosphoribosylamine:pyrophosphate phosphoribosyltransferase | H2O + L-Glutamine + PRPP => PPi + L-Glutamate + 5-Phosphoribosylamine | cytosol | 2.4.2.14 | - | -
rxn02895: 5-Phospho-D-ribosylamine:glycine ligase (ADP-forming) | ATP + Glycine + 5-Phosphoribosylamine => ADP + Phosphate + H+ + GAR | cytosol | 6.3.4.13 | - | -
rxn03004: 10-Formyltetrahydrofolate:5'-phosphoribosylglycinamide | 10-Formyltetrahydrofolate + GAR => H+ + Tetrahydrofolate + N-Formyl-GAR | cytosol | 2.1.2.2 | - | -
rxn03084: 5'-Phosphoribosylformylglycinamide:L-glutamine amido-ligase | H2O + ATP + L-Glutamine + N-Formyl-GAR => ADP + Phosphate + L-Glutamate + H+ + 5'-Phosphoribosylformylglycinamidine | cytosol | 6.3.5.3 | - | -
rxn02937: 2-(Formamido)-N1-(5-phosphoribosyl)acetamidine cyclo-ligase | ATP + 5'-Phosphoribosylformylglycinamidine <=> ADP + Phosphate + H+ + AIR | cytosol | 6.3.3.1 | - | -
rxn00918: P1,P4-Bis(5'-nucleosyl)-tetraphosphate nucleotidohydrolase | H2O + GppppG => GTP + GMP | cytosol | 3.6.1.17 | - | -
rxn01747: allantoate amidinohydrolase (decarboxylating) | H2O + 2 H+ + Allantoate => CO2 + NH3 + Ureidoglycine | cytosol | 3.5.3.9 | - | -
rxn02020: P1,P4-Bis(5'-nucleosyl)-tetraphosphate nucleotidohydrolase | H2O + XppppX => XMP + XTP | cytosol | 3.6.1.17 | - | -
rxn01962: XTP pyrophosphohydrolase | H2O + XTP => PPi + XMP | cytosol | 3.6.1.19 | - | -
rxn02518: 2'-Deoxyinosine-5'-triphosphate pyrophosphohydrolase | H2O + dITP => PPi + dIMP | cytosol | 3.6.1.19 | - | -
rxn02521: 2',3'-Cyclic AMP 3'-nucleotidohydrolase | H2O + 2',3'-Cyclic AMP => 3'-AMP | cytosol | 3.1.4.16 | - | -
rxn01139: 3'-Adenosine monophosphate phosphohydrolase | H2O + 3'-AMP => Phosphate + H+ + Adenosine | cytosol | 3.1.3.6 | - | -
rxn02761: (S)(+)-Allantoin racemase | Allantoin <=> (R)-Allantoin | cytosol | 5.1.99.3 | - | -
rxn03039: 1-(5'-Phosphoribosyl)-5-amino-4-imidazolecarboxamide:pyrophosphate | PRPP + 5-Amino-4-imidazolecarboxyamide => PPi + AICAR | cytosol | 2.4.2.7 | - | -
rxn03147: 1-(5-Phosphoribosyl)-5-amino-4-carboxyimidazole:L-aspartate ligase | ATP + L-Aspartate + 5'-Phosphoribosyl-4-carboxy-5-aminoimidazole => ADP + Phosphate + 2 H+ + SAICAR | cytosol | 6.3.2.6 | - | -
rxn03483: 2',3'-Cyclic GMP 3'-nucleotidohydrolase | H2O + 2',3'-Cyclic GMP => Gp | cytosol | 3.1.4.16 | - | -
rxn01549: Guanosine 3'-phosphate phosphohydrolase | H2O + Gp => Phosphate + H+ + Guanosine | cytosol | 3.1.3.6 | - | -
rxn05115: 5-carboxyamino-1-(5-phospho-D-ribosyl)imidazole carboxymutase | 5'-Phosphoribosyl-4-carboxy-5-aminoimidazole => H+ + 5-phosphoribosyl-5-carboxyaminoimidazole | cytosol | 5.4.99.18 | - | -
rxn05233: Ribonucleotide reductase: GDP | GDP + trdrd => H2O + dGDP + trdox | cytosol | 1.17.4.1 | - | -
rxn01354: dATP:pyruvate O2-phosphotransferase | Phosphoenolpyruvate + dGDP => Pyruvate + dGTP | cytosol | 2.7.1.40 | - | -
rxn01351: 2'-Deoxyguanosine 5'-triphosphate pyrophosphohydrolase | H2O + dGTP => PPi + dGMP | cytosol | 3.6.1.19 | - | -
rxn01445: 2'-Deoxyguanosine 5'-monophosphate phosphohydrolase | H2O + dGMP => Phosphate + H+ + Deoxyguanosine | cytosol | 3.1.3.5, 3.1.3.5 | - | -
rxn01352: dGTP triphosphohydrolase | H+ + Deoxyguanosine + Triphosphate => H2O + dGTP | cytosol | 3.1.5.1 | - | -
rxn01509: ATP:(d)GMP phosphotransferase | ATP + dGMP <=> ADP + dGDP | cytosol | 2.7.4.12, 2.7.4.8 | - | -
rxn05234: Ribonucleotide reductase: GTP | GTP + trdrd => H2O + dGTP + trdox | cytosol | 1.17.4.2 | - | -